Carbapenem biosynthesis - Vibrio neptunius
KEGG pathway vnp00332
Organism: Vibrio neptunius (Prokaryotes > Bacteria > other Gammaproteobacteria > Vibrio)
Derived from the reference map by orthology, which does not show that the pathway is active here.
Only part of this genome's gene assignments is listed here.
Class: Metabolism > Biosynthesis of other secondary metabolites

## Reactions
* L-Glutamate => L-Glutamyl 5-phosphate. ATP + L-Glutamate <=> ADP + L-Glutamyl 5-phosphate (R00239, EC 2.7.2.11). Catalysed by glutamate 5-kinase: proB (KW548_05320).
* L-Glutamyl 5-phosphate => L-Glutamate 5-semialdehyde. L-Glutamate 5-semialdehyde + Orthophosphate + NADP+ <=> L-Glutamyl 5-phosphate + NADPH + H+ (R03313, EC 1.2.1.41). Catalysed by glutamate-5-semialdehyde dehydrogenase: KW548_05325.
